Target: Cyp4f4
Organism: Rattus norvegicus (translated from human by orthology)
Evidence: text mining, prediction, high-throughput screens or automatic expansion of pathway diagrams; not curated as such by hand
Identifier: P51869
Protein name: Cytochrome P450 4F4

Text-mined or predicted regulation:
Srebf1 (Sterol regulatory element-binding protein 1) induces transcription of Cyp4f4 [TFactS, DoRothEA confidence D; PMID 17142457]
Srebf2 induces transcription of Cyp4f4 [TFactS, DoRothEA confidence D; PMID 17142457]
Transcription factors without a cited paper, each regulates transcription of Cyp4f4: A0A8I5ZMQ8, Egr1, Fos, Gata3, Tfap2c [PAZAR, DoRothEA confidence D]; Esr1 [JASPAR, PAZAR, DoRothEA confidence C]; Hnf4a [ARACNe-GTEx, HOCOMOCO, JASPAR, PAZAR, DoRothEA confidence B]; Nr3c1 [ENCODE-proximal]; Tp53 [HOCOMOCO, JASPAR, PAZAR, DoRothEA confidence C]